1,3-β-D-glucan biosynthesis

Organism: Zea mays B73
Source: MaizeGDB_E2P2_B73 E2P2 pathway table (computationally predicted pathway/genome database)

Steps:
1. UDP-α-D-glucose + a 1,3-β-D-glucan => a 1,3-β-D-glucan + UDP (EC 2.4.1.34; 13-BETA-GLUCAN-SYNTHASE-RXN)
   enzyme: 1,3-beta-glucan synthase, encoded by Zm00001eb001430, Zm00001eb002100, Zm00001eb007720, Zm00001eb012320, Zm00001eb014440, Zm00001eb026200, Zm00001eb028040, Zm00001eb028050, Zm00001eb035140, Zm00001eb049030, Zm00001eb102730, Zm00001eb143880, Zm00001eb152900, Zm00001eb157150, Zm00001eb162890, Zm00001eb163000, Zm00001eb169180, Zm00001eb228690, Zm00001eb228700, Zm00001eb238590, Zm00001eb259580, Zm00001eb259590, Zm00001eb259600, Zm00001eb259610, Zm00001eb259620, Zm00001eb268200, Zm00001eb268220, Zm00001eb268230, Zm00001eb268240, Zm00001eb271900, Zm00001eb333660, Zm00001eb335840, Zm00001eb363030, Zm00001eb374050, Zm00001eb412210

Genes (35): Zm00001eb001430, Zm00001eb002100, Zm00001eb007720, Zm00001eb012320, Zm00001eb014440, Zm00001eb026200, Zm00001eb028040, Zm00001eb028050, Zm00001eb035140, Zm00001eb049030, Zm00001eb102730, Zm00001eb143880, Zm00001eb152900, Zm00001eb157150, Zm00001eb162890, Zm00001eb163000, Zm00001eb169180, Zm00001eb228690, Zm00001eb228700, Zm00001eb238590, Zm00001eb259580, Zm00001eb259590, Zm00001eb259600, Zm00001eb259610, Zm00001eb259620, Zm00001eb268200, Zm00001eb268220, Zm00001eb268230, Zm00001eb268240, Zm00001eb271900, Zm00001eb333660, Zm00001eb335840, Zm00001eb363030, Zm00001eb374050, Zm00001eb412210

Identifier: PWY-6773
Synonyms: callose biosynthesis
Pathway class: Polysaccharide Biosynthesis
Evidence in the reference record: computational

Summary (from the reference record of this pathway):
Cell walls of higher plants contain callose, which is a linear homopolysaccharide made up a 1,3-β-D-glucan with β-1,6 branches. Callose plays an important role in many processes associated with plant development and in response to environmental stimuli in the form of abiotic and biotic stresses. Callose is also a transitory component of cell plate involved in the formation of new walls during cell division. It is a structural component of plasmodesmatal canals, and is also found in developing cell walls of fibre cells and cotton seed hairs [PMID 19410266]. The source for the sugar units for callose biosynthesis is UDP-D-glucose, and the main enzyme in callose biosynthesis is callose synthase. The molecular mechanism underlying callose biosynthesis is still poorly understood. Molecular studies have revealed a set of genes in Arabidopsis genome that catalyze and degrade callose [PMID 19286936]. 12 glucan synthase like (GSL) genes appear to be involved in male gametogenesis in Arabidopsis [PMID 18315544]. Two genes, GSL1 and GSL5, are also known to play a role in pollen development and fertility [PMID 16021399]. Callose is degraded by β-1,3-glucanases [PMID 11785931]. See [PMID 19816126] for a review.
